Piscirickettsia salmonis PM21567A
=================================

Carbohydrate-active enzymes of this genome, by CAZy family (locus or protein name [GenBank protein]).
Taxonomy ID: 1238
Lineage: cellular organisms; Bacteria; Pseudomonadati; Pseudomonadota; Gammaproteobacteria; Thiotrichales; Piscirickettsiaceae; Piscirickettsia
Glycoside Hydrolases (GH) in 12 proteins; GlycosylTransferases (GT) in 22 proteins; Carbohydrate Esterases (CE) in 2 proteins; Carbohydrate-Binding Modules (CBM) in 2 proteins

GH3 (2): AVI49_06205 [APS47250.1]; AVI49_12025 [APS48277.1]
GH17 (1): AVI49_12485 [APS48362.1]
GH23 (1): AVI49_13195 [APS48489.1]
GH23+CBM50+CBM50+CBM50+CBM50+CBM50 (1): AVI49_13575 [APS48557.1]
GH32 (1): AVI49_11395 [APS48161.1]
GH73 (1): AVI49_00890 [APS46320.1]
GH103 (1): AVI49_08485 [APS47644.1]
GHnc (4): AVI49_12440 [APS48354.1]; AVI49_15080 [APS48814.1]; AVI49_00410 [APS46242.1]; AVI49_09895 [APS47902.1]
GT2 (5): AVI49_10035 [APS48996.1]; AVI49_02265 [APS46564.1]; AVI49_05915 [APS47203.1]; AVI49_07030 (fragment) [APS47392.1]; AVI49_10040 [APS47927.1]
GT4 (4): AVI49_05905 [APS47201.1]; AVI49_04215 [APS46896.1]; AVI49_05900 [APS47200.1]; AVI49_04200 [APS46895.1]
GT9 (2): AVI49_10030 [APS47926.1]; AVI49_10025 (fragment) [APS48995.1]
GT19 (1): AVI49_10330 [APS47977.1]
GT28 (1): AVI49_06360 (MurG) [APS48948.1]
GT30 (1): AVI49_10050 [APS47929.1]
GT41 (2): AVI49_12245 [APS48320.1]; AVI49_12200 [APS48311.1]
GT51 (2): AVI49_07820 [APS47528.1]; AVI49_07195 [APS47421.1]
GT83 (1): AVI49_02280 [APS46566.1]
GT119 (2): AVI49_06365 [APS47276.1]; AVI49_08480 [APS48978.1]
GTnc (1): AVI49_04145 [APS46884.1]
CE4 (1): AVI49_08525 [APS47651.1]
CE11 (1): AVI49_06330 [APS47271.1]
CBM50 (1): AVI49_15235 [APS48842.1]